Ectoine biosynthesis in Rubinisphaera brasiliensis DSM 5305

Class: Amine and polyamine biosynthesis. Proteins placed by automatic annotation (unreviewed entries).

Sub-pathway: L-ectoine from L-aspartate 4-semialdehyde
Step 1 of 3: diaminobutyrate--2-oxoglutarate transaminase (EC 2.6.1.76). Genes: Plabr_3301 (F0SKE1)
  L-2,4-diaminobutanoate + 2-oxoglutarate = L-aspartate 4-semialdehyde + L-glutamate [RHEA:11160]
Step 2 of 3: diaminobutyrate acetyltransferase (EC 2.3.1.178). Genes: ectA (Plabr_3300, F0SKE0)
  L-2,4-diaminobutanoate + acetyl-CoA = (2S)-4-acetamido-2-aminobutanoate + CoA + H(+) [RHEA:16901]
Step 3 of 3: ectoine synthase (EC 4.2.1.108). Genes: ectC (Plabr_3302, F0SKE2)
  (2S)-4-acetamido-2-aminobutanoate = L-ectoine + H2O [RHEA:17281]
